Pathway: Pentose and glucuronate interconversions - Microbulbifer celer
KEGG pathway mcel00040
Organism: Microbulbifer celer (Prokaryotes > Bacteria > other Gammaproteobacteria > Microbulbifer)
Derived from the reference map by orthology, which does not show that the pathway is active here.
Class: Metabolism > Carbohydrate metabolism

[Glucuronate degradation, glucuronate => pyruvate + glyceraldehyde-3P (module M00061, complete in this genome)]
(1) D-Glucuronate <=> D-Fructuronate (R01482, EC 5.3.1.12). Catalysed by glucuronate isomerase: uxaC (LPW13_17465).
(2) D-Fructuronate <=> D-Mannonate. D-Mannonate + NAD+ <=> D-Fructuronate + NADH + H+ (R02454, EC 1.1.1.57). Catalysed by fructuronate reductase: LPW13_17460.
(3) D-Mannonate <=> 2-Dehydro-3-deoxy-D-gluconate. D-Mannonate <=> 2-Dehydro-3-deoxy-D-gluconate + H2O (R05606, EC 4.2.1.8). Catalysed by mannonate dehydratase: LPW13_12570.
(4) 2-Dehydro-3-deoxy-D-gluconate <=> 2-Dehydro-3-deoxy-6-phospho-D-gluconate. ATP + 2-Dehydro-3-deoxy-D-gluconate <=> ADP + 2-Dehydro-3-deoxy-6-phospho-D-gluconate (R01541, EC 2.7.1.45). Catalysed by 2-dehydro-3-deoxygluconokinase: LPW13_17470.
(5) 2-Dehydro-3-deoxy-6-phospho-D-gluconate <=> Pyruvate + D-Glyceraldehyde 3-phosphate. 2-Dehydro-3-deoxy-6-phospho-D-gluconate <=> D-Glyceraldehyde 3-phosphate + Pyruvate (R05605, EC 4.1.2.14). Catalysed by 2-dehydro-3-deoxyphosphogluconate aldolase / (4S)-4-hydroxy-2-oxoglutarate aldolase: LPW13_02460.

[Further reactions]
  UDP-glucose <=> UDP-glucuronate. UDP-glucose + H2O + 2 NAD+ <=> UDP-glucuronate + 2 NADH + 2 H+ (R00286, EC 1.1.1.22). Catalysed by UDPglucose 6-dehydrogenase: LPW13_18050.
  D-Xylulose <=> D-Xylulose 5-phosphate. ATP + D-Xylulose <=> ADP + D-Xylulose 5-phosphate (R01639, EC 2.7.1.17). Catalysed by xylulokinase: xylB (LPW13_17570).
  Pectin => Pectate. Pectin + n H2O <=> n Methanol + Pectate (R02362, EC 3.1.1.11). Catalysed by pectinesterase: LPW13_05085.
  D-Glucose 1-phosphate => UDP-glucose. UTP + D-Glucose 1-phosphate <=> Diphosphate + UDP-glucose (R00289, EC 2.7.7.9). Catalysed by UTP--glucose-1-phosphate uridylyltransferase: galU (LPW13_02085), galU (LPW13_11805).
  D-Galacturonate <=> D-Tagaturonate (R01983, EC 5.3.1.12). Catalysed by glucuronate isomerase: uxaC.
  D-Xylose => D-Xylonolactone. D-Xylose + NAD+ <=> D-Xylonolactone + NADH + H+ (R01429, EC 1.1.1.175). Catalysed by D-xylose 1-dehydrogenase: LPW13_00315.
  2,5-Dioxopentanoate => 2-Oxoglutarate. 2,5-Dioxopentanoate + NADP+ + H2O <=> 2-Oxoglutarate + NADPH + H+ (R00264, EC 1.2.1.26). Catalysed by 2,5-dioxopentanoate dehydrogenase: LPW13_00320.
  D-Xylose <=> D-Xylulose (R01432, EC 5.3.1.5). Catalysed by xylose isomerase: xylA (LPW13_17565).
  Pectate => 4-(4-Deoxy-alpha-D-gluc-4-enuronosyl)-D-galacturonate. Pectate <=> 4-(4-Deoxy-alpha-D-gluc-4-enuronosyl)-D-galacturonate + Pectate (R02361, EC 4.2.2.2). Catalysed by pectate lyase: LPW13_17525.
  5-Dehydro-4-deoxy-D-glucuronate <=> (4S)-4,6-Dihydroxy-2,5-dioxohexanoate (R04383, EC 5.3.1.17). Catalysed by 4-deoxy-L-threo-5-hexosulose-uronate ketol-isomerase: kduI (LPW13_17440).
  D-Ribulose 5-phosphate <=> D-Xylulose 5-phosphate (R01529, EC 5.1.3.1). Catalysed by ribulose-phosphate 3-epimerase: rpe (LPW13_17880).

[Modules complete in this genome]
  Glucuronate degradation, glucuronate => pyruvate + glyceraldehyde-3P (M00061)
